# Riboflavin metabolism - Streptomyces halobius
KEGG pathway shau00740
Organism: Streptomyces halobius (Prokaryotes > Bacteria > Actinomycetota > Streptomyces)
Derived from the reference map by orthology, which does not show that the pathway is active here.
Only part of this genome's gene assignments is listed here.
Class: Metabolism > Metabolism of cofactors and vitamins

[Riboflavin biosynthesis, plants and bacteria, GTP => riboflavin/FMN/FAD (module M00125, complete in this genome)]
Step 1: GTP => 2,5-Diamino-6-(5-phospho-D-ribosylamino)pyrimidin-4(3H)-one. GTP + 4 H2O <=> Formate + 2,5-Diamino-6-(5-phospho-D-ribosylamino)pyrimidin-4(3H)-one + 2 Orthophosphate (R00425, EC 3.5.4.25). Catalysed by GTP cyclohydrolase II: ribA (K9S39_38280); 3,4-dihydroxy 2-butanone 4-phosphate synthase / GTP cyclohydrolase II: K9S39_35935.
Step 2: 2,5-Diamino-6-(5-phospho-D-ribosylamino)pyrimidin-4(3H)-one => 5-Amino-6-(5'-phosphoribosylamino)uracil. 2,5-Diamino-6-(5-phospho-D-ribosylamino)pyrimidin-4(3H)-one + H2O <=> 5-Amino-6-(5'-phosphoribosylamino)uracil + Ammonia (R03459, EC 3.5.4.26). Catalysed by diaminohydroxyphosphoribosylaminopyrimidine deaminase / 5-amino-6-(5-phosphoribosylamino)uracil reductase: ribD (K9S39_35920).
Step 3: 5-Amino-6-(5'-phosphoribosylamino)uracil => 5-Amino-6-(5'-phospho-D-ribitylamino)uracil. 5-Amino-6-(5'-phospho-D-ribitylamino)uracil + NADP+ <=> 5-Amino-6-(5'-phosphoribosylamino)uracil + NADPH + H+ (R03458, EC 1.1.1.193). Catalysed by diaminohydroxyphosphoribosylaminopyrimidine deaminase / 5-amino-6-(5-phosphoribosylamino)uracil reductase: ribD.
Step 4: 5-Amino-6-(5'-phospho-D-ribitylamino)uracil => 5-Amino-6-(1-D-ribitylamino)uracil. Reaction R07280.
Step 5: New starting compound: D-Ribulose 5-phosphate => L-3,4-Dihydroxybutan-2-one 4-phosphate. D-Ribulose 5-phosphate <=> L-3,4-Dihydroxybutan-2-one 4-phosphate + Formate (R07281, EC 4.1.99.12). Catalysed by 3,4-dihydroxy 2-butanone 4-phosphate synthase / GTP cyclohydrolase II: K9S39_35935.
Step 6: 5-Amino-6-(1-D-ribitylamino)uracil + L-3,4-Dihydroxybutan-2-one 4-phosphate => 6,7-Dimethyl-8-(D-ribityl)lumazine. 5-Amino-6-(1-D-ribitylamino)uracil + L-3,4-Dihydroxybutan-2-one 4-phosphate <=> 6,7-Dimethyl-8-(D-ribityl)lumazine + 2 H2O + Orthophosphate (R04457, EC 2.5.1.78). Catalysed by 6,7-dimethyl-8-ribityllumazine synthase: ribH (K9S39_35940).
Step 7: 6,7-Dimethyl-8-(D-ribityl)lumazine => Riboflavin. Reaction R00066.
Step 8: Riboflavin => FMN. ATP + Riboflavin <=> ADP + FMN (R00549, EC 2.7.1.26). Catalysed by riboflavin kinase / FMN adenylyltransferase: K9S39_13910.
Step 9: FMN => FAD. ATP + FMN <=> Diphosphate + FAD (R00161, EC 2.7.7.2). Catalysed by riboflavin kinase / FMN adenylyltransferase: K9S39_13910.

[Further reactions]
Dimethylallyl phosphate + Reduced FMN => Prenylated FMNH2. Dimethylallyl phosphate + Reduced FMN <=> Prenylated FMNH2 + Orthophosphate (R11225, EC 2.5.1.129). Catalysed by flavin prenyltransferase: K9S39_24630.

[Modules complete in this genome]
Riboflavin biosynthesis, plants and bacteria, GTP => riboflavin/FMN/FAD (M00125)
